Cytoskeleton organisation > microtubular network > Kinesin microtubule-based motor protein activities > motor protein (Kinesin-6)
Manihot esculenta, MapMan bin assignment (MapMan store resource 540)

Identifier: 20.1.3.5
Parent bin: Cytoskeleton organisation > microtubular network > Kinesin microtubule-based motor protein activities

Genes assigned to this bin (1):
- LOC110606793 (kinesin-like protein KIN-6)
